MapMan bin: Redox homeostasis > enzymatic reactive oxygen scavenging
Species: Vaccinium macrocarpon
Database: MapMan bin assignment (PLAZA 5.0)
Identifier: 10.2
Parent bin: Redox homeostasis
Child terms with annotated genes: Redox homeostasis > enzymatic reactive oxygen scavenging > superoxide dismutase activities (8); Redox homeostasis > enzymatic reactive oxygen scavenging > catalase (2); Redox homeostasis > enzymatic reactive oxygen scavenging > glutathione peroxidase (6)

Redox homeostasis > enzymatic reactive oxygen scavenging > superoxide dismutase activities (8):
- vmacro09132
- vmacro08214
- vmacro06882
- vmacro03253
- vmacro23265
- vmacro14390
- vmacro15268
- vmacro05062

Redox homeostasis > enzymatic reactive oxygen scavenging > catalase (2):
- vmacro04410
- vmacro20535

Redox homeostasis > enzymatic reactive oxygen scavenging > glutathione peroxidase (6):
vmacro00606, vmacro11238, vmacro11321, vmacro13951, vmacro13952, vmacro14932
